Riboflavin biosynthesis in Marinifilum flexuosum

Class: Cofactor biosynthesis. Proteins placed by automatic annotation (unreviewed entries).

Sub-pathway: 2-hydroxy-3-oxobutyl phosphate from D-ribulose 5-phosphate
Step 1 of 1: 3,4-dihydroxy-2-butanone-4-phosphate synthase (EC 4.1.99.12); GTP cyclohydrolase II (EC 3.5.4.25). Genes: ribBA (BXY64_3090, A0A419WX87)
  D-ribulose 5-phosphate = (2S)-2-hydroxy-3-oxobutyl phosphate + formate + H(+) [RHEA:18457]
  GTP + 4 H2O = 2,5-diamino-6-hydroxy-4-(5-phosphoribosylamino)-pyrimidine + formate + 2 phosphate + 3 H(+) [RHEA:23704]

Sub-pathway: 5-amino-6-(D-ribitylamino)uracil from GTP
Step 2 of 4: diaminohydroxyphosphoribosylaminopyrimidine deaminase (EC 3.5.4.26); 5-amino-6-(5-phosphoribosylamino)uracil reductase (EC 1.1.1.193). Genes: BXY64_3088 (A0A419WXB9)
  2,5-diamino-6-hydroxy-4-(5-phosphoribosylamino)-pyrimidine + H2O + H(+) = 5-amino-6-(5-phospho-D-ribosylamino)uracil + NH4(+) [RHEA:21868]
  5-amino-6-(5-phospho-D-ribitylamino)uracil + NADP(+) = 5-amino-6-(5-phospho-D-ribosylamino)uracil + NADPH + H(+) [RHEA:17845]

Sub-pathway: riboflavin from 2-hydroxy-3-oxobutyl phosphate and 5-amino-6-(D-ribitylamino)uracil
Step 1 of 2: 6,7-dimethyl-8-ribityllumazine synthase (EC 2.5.1.78). Genes: ribH (BXY64_3091, A0A419WX96)
  (2S)-2-hydroxy-3-oxobutyl phosphate + 5-amino-6-(D-ribitylamino)uracil = 6,7-dimethyl-8-(1-D-ribityl)lumazine + phosphate + 2 H2O + H(+) [RHEA:26152]
